CTP biosynthesis via de novo pathway in Streptomyces cyaneogriseus subsp. noncyanogenus

Class: Pyrimidine metabolism. Proteins placed by automatic annotation (unreviewed entries).

Sub-pathway: UDP from UMP (UMPK route)
Step 1 of 1: UMP kinase (EC 2.7.4.22). Genes: pyrH (TU94_23775, A0A0C5FVJ5)
  UMP + ATP = UDP + ADP [RHEA:24400]

Sub-pathway: CTP from UDP
Step 2 of 2: CTP synthase (glutamine hydrolyzing) (EC 6.3.4.2). Genes: pyrG (TU94_07465, A0A0C5FUG5)
  UTP + L-glutamine + ATP + H2O = CTP + L-glutamate + ADP + phosphate + 2 H(+) [RHEA:26426]
  UTP + NH4(+) + ATP = CTP + ADP + phosphate + 2 H(+) [RHEA:16597]
  L-glutamine + H2O = L-glutamate + NH4(+) [RHEA:15889]
